Transport, Outer Membrane Porin in Marinobacter nitratireducens AK21
Subsystem of EMBL GEMs Marinobacter nitratireducens AK21, a genome-scale metabolic model of Marinobacter nitratireducens AK21. It holds 68 reactions and 5 genes.
The model file names no subsystems; reactions are grouped by the subsystem or pathway that their identifiers have in BiGG, VMH, KEGG or MetaCyc, so a group may be only a fragment of its pathway.

1. D Glycerate 2 phosphate transport via diffusion extracellular to periplasm
   D-Glycerate 2-phosphate [extracellular space] <-> D-Glycerate 2-phosphate [periplasm]
   Genes: WP_036133038.1

2. 3 Phospho D glycerate transport via diffusion extracellular to periplasm
   3-Phospho-D-glycerate [extracellular space] <-> 3-Phospho-D-glycerate [periplasm]
   Genes: WP_036133038.1

3. Cisaconitat transport via diffusion extracellular to periplasm
   Cis-Aconitate [extracellular space] <-> Cis-Aconitate [periplasm]
   Genes: WP_036133038.1

4. Acetate transport via diffusion (extracellular to periplasm)
   Acetate [extracellular space] <-> Acetate [periplasm]
   Genes: WP_036133219.1 or WP_051669016.1

5. Adenine transport via diffusion (extracellular to periplasm)
   Adenine [extracellular space] <-> Adenine [periplasm]

6. L-asparagine transport via diffusion (extracellular to periplasm)
   L-Asparagine [extracellular space] <-> L-Asparagine [periplasm]

7. Arsenite transport via diffusion (extracellular to periplasm)
   Arsenite [extracellular space] <-> Arsenite [periplasm]

8. Butyrate transport via diffusion (extracellular to periplasm)
   Butyrate (n-C4:0) [extracellular space] <-> Butyrate (n-C4:0) [periplasm]
   Genes: WP_036133219.1 or WP_051669016.1

9. Calcium (Ca+2) transport via diffusion (extracellular to periplasm), EC 3.6.3.8
   Calcium [extracellular space] <-> Calcium [periplasm]
   Genes: WP_036133219.1 or WP_051669016.1

10. Cadmium (Cd+2) transport via diffusion (extracellular to periplasm)
   Cadmium [extracellular space] <-> Cadmium [periplasm]
   Genes: WP_036133219.1 or WP_051669016.1

11. Choline transport via diffusion (extracellular to periplasm)
   Choline [extracellular space] <-> Choline [periplasm]

12. Chloride (Cl-1) transport via diffusion (extracellular to periplasm)
   Chloride [extracellular space] <-> Chloride [periplasm]
   Genes: WP_036133219.1 or WP_051669016.1

13. CO2 transport via diffusion (extracellular to periplasm)
   CO2 [extracellular space] <-> CO2 [periplasm]
   Genes: WP_036133219.1 or WP_051669016.1

14. Cobalt (Co+2) transport via diffusion (extracellular to periplasm)
   Co2+ [extracellular space] <-> Co2+ [periplasm]
   Genes: WP_036133219.1 or WP_051669016.1

15. Copper (Cu+2) transport via diffusion (extracellular to periplasm)
   Cu2+ [extracellular space] <-> Cu2+ [periplasm]
   Genes: WP_036133219.1 or WP_051669016.1

16. Copper (Cu+1) transport via diffusion (extracellular to periplasm)
   Cu+ [extracellular space] <-> Cu+ [periplasm]
   Genes: WP_036133219.1 or WP_051669016.1

17. L-cysteine transport via diffusion (extracellular to periplasm)
   L-Cysteine [extracellular space] <-> L-Cysteine [periplasm]

18. D-arabinose transport via diffusion (extracellular to periplasm)
   D Arabinose [extracellular space] <-> D Arabinose [periplasm]
   Genes: WP_036133038.1

19. Decanoate transport via diffusion (extracellular to periplasm)
   Decanoate (n-C10:0) [extracellular space] <-> Decanoate (n-C10:0) [periplasm]

20. Deoxyribose transport via diffusion extracellular to periplasm
   Deoxyribose [extracellular space] <-> Deoxyribose [periplasm]
   Genes: WP_036133038.1

21. Ethanol transport via diffusion (extracellular to periplasm)
   Ethanol [extracellular space] <-> Ethanol [periplasm]
   Genes: WP_036133219.1 or WP_051669016.1

22. Iron (II) transport via diffusion (extracellular to periplasm)
   Fe2+ [extracellular space] <-> Fe2+ [periplasm]
   Genes: WP_036133219.1 or WP_051669016.1

23. Iron (III) transport via diffusion (extracellular to periplasm)
   Fe3+ [extracellular space] <-> Fe3+ [periplasm]
   Genes: WP_036133219.1 or WP_051669016.1

24. Formamide transport via diffusion extracellular to periplasm
   Formamide [extracellular space] <-> Formamide [periplasm]
   Genes: WP_036133038.1

25. Formate transport via diffusion (extracellular to periplasm)
   Formate [extracellular space] <-> Formate [periplasm]
   Genes: WP_036133219.1 or WP_051669016.1

26. Glycero-3-phosphoethanolamine transport via diffusion (extracellular to periplasm)
   Sn-Glycero-3-phosphoethanolamine [extracellular space] <-> Sn-Glycero-3-phosphoethanolamine [periplasm]

27. Glycerophoglycerol transport via diffusion (extracellular to periplasm)
   Glycerophosphoglycerol [extracellular space] <-> Glycerophosphoglycerol [periplasm]

28. D-gluconate transport via diffusion (extracellular to periplasm)
   D-Gluconate [extracellular space] <-> D-Gluconate [periplasm]

29. Glucose transport via diffusion (extracellular to periplasm)
   D-Glucose [extracellular space] <-> D-Glucose [periplasm]

30. D-glucuronat transport via diffusion (extracellular to periplasm)
   D-Glucuronate [extracellular space] <-> D-Glucuronate [periplasm]
   Genes: WP_036133219.1 or WP_051669016.1

31. L-glutamine transport via diffusion (extracellular to periplasm)
   L-Glutamine [extracellular space] <-> L-Glutamine [periplasm]

32. Glycerol transport via diffusion (extracellular to periplasm)
   Glycerol [extracellular space] <-> Glycerol [periplasm]
   Genes: WP_036133219.1 or WP_051669016.1

33. H2O transport via diffusion (extracellular to periplasm)
   H2O [extracellular space] <-> H2O [periplasm]
   Genes: WP_036131053.1 or WP_036133219.1 or WP_051668990.1 or WP_051669016.1 (can also be spontaneous)

34. Hydrogen transport via diffusion (extracellular to periplasm)
   H2 [extracellular space] <-> H2 [periplasm]
   Genes: WP_036133219.1 or WP_051669016.1

35. Proton transport via diffusion (extracellular to periplasm)
   H+ [extracellular space] <-> H+ [periplasm]
   Genes: WP_036133219.1 or WP_051669016.1

36. Hypoxanthine transport via diffusion (extracellular to periplasm)
   Hypoxanthine [extracellular space] <-> Hypoxanthine [periplasm]
   Genes: WP_036133219.1 or WP_051669016.1

37. Citrate transport via diffusion extracellular to periplasm
   Isocitrate [extracellular space] <-> Isocitrate [periplasm]
   Genes: WP_036133038.1

38. L-isoleucine transport via diffusion (extracellular to periplasm)
   L-Isoleucine [extracellular space] <-> L-Isoleucine [periplasm]
   Genes: WP_036133219.1 or WP_051669016.1

39. Potassium transport via diffusion (extracellular to periplasm)
   Potassium [extracellular space] <-> Potassium [periplasm]
   Genes: WP_036133219.1 or WP_051669016.1

40. L-leucine transport via diffusion (extracellular to periplasm)
   L-Leucine [extracellular space] <-> L-Leucine [periplasm]
   Genes: WP_036133219.1 or WP_051669016.1

41. L-lactate transport via diffusion (extracellular to periplasm)
   L-Lactate [extracellular space] <-> L-Lactate [periplasm]

42. L-lysine transport via diffusion (extracellular to periplasm)
   L-Lysine [extracellular space] <-> L-Lysine [periplasm]
   Genes: WP_036133219.1 or WP_051669016.1

43. Melibiose transport via diffusion (extracellular to periplasm)
   Melibiose [extracellular space] <-> Melibiose [periplasm]

44. Methanol transport via diffusion (extracellular to periplasm)
   Methanol [extracellular space] <-> Methanol [periplasm]
   Genes: WP_036133219.1 or WP_051669016.1

45. Magnesium (Mg+2) transport via diffusion (extracellular to periplasm)
   Magnesium [extracellular space] <-> Magnesium [periplasm]
   Genes: WP_036133219.1 or WP_051669016.1

46. Manganese (Mn+2) transport via diffusion (extracellular to periplasm)
   Mn2+ [extracellular space] <-> Mn2+ [periplasm]
   Genes: WP_036133219.1 or WP_051669016.1

47. Molybdate transport via diffusion (extracellular to periplasm)
   Molybdate [extracellular space] <-> Molybdate [periplasm]
   Genes: WP_036133219.1 or WP_051669016.1

48. Nitrious oxide transport via diffusion (extracellular to periplasm)
   Nitrous oxide [extracellular space] <-> Nitrous oxide [periplasm]

49. Sodium transport via diffusion (extracellular to periplasm)
   Sodium [extracellular space] <-> Sodium [periplasm]
   Genes: WP_036133219.1 or WP_051669016.1

50. Ammonia transport via diffusion (extracellular to periplasm)
   Ammonium [extracellular space] <-> Ammonium [periplasm]
   Genes: WP_036133219.1 or WP_051669016.1 (can also be spontaneous)

51. Nickel transport via diffusion (extracellular to periplasm)
   Nickel [extracellular space] <-> Nickel [periplasm]
   Genes: WP_036133219.1 or WP_051669016.1

52. Nitrite transport via diffusion (extracellular to periplasm)
   Nitrite [extracellular space] <-> Nitrite [periplasm]
   Genes: WP_036133219.1 or WP_051669016.1

53. Nitrate transport via diffusion (extracellular to periplasm)
   Nitrate [extracellular space] <-> Nitrate [periplasm]
   Genes: WP_036133219.1 or WP_051669016.1

54. Nitric oxide transport via diffusion (extracellular to periplasm)
   Nitric oxide [extracellular space] <-> Nitric oxide [periplasm]

55. Oxaloacetate transport via diffusion extracellular to periplasm, EC 5.3.2.2
   Oxaloacetate [extracellular space] <-> Oxaloacetate [periplasm]
   Genes: WP_036133038.1

56. Octanoate transport via diffusion (extracellular to periplasm)
   Octanoate (n-C8:0) [extracellular space] <-> Octanoate (n-C8:0) [periplasm]

57. Phosphate transport via diffusion (extracellular to periplasm)
   Phosphate [extracellular space] <-> Phosphate [periplasm]
   Genes: WP_036133219.1 or WP_051669016.1

58. Propionate transport via diffusion
   Propionate (n-C3:0) [extracellular space] <-> Propionate (n-C3:0) [periplasm]
   Genes: WP_036133219.1 or WP_051669016.1

59. L-Prolinylglycine transport via diffusion (extracellular to periplasm)
   L-Prolinylglycine [extracellular space] <-> L-Prolinylglycine [periplasm]

60. L-proline transport via diffusion (extracellular to periplasm)
   L-Proline [extracellular space] <-> L-Proline [periplasm]

61. Pyruvate transport via diffusion (extracellular to periplasm)
   Pyruvate [extracellular space] <-> Pyruvate [periplasm]
   Genes: WP_036133219.1 or WP_051669016.1

62. Raffinose transport transport via diffusion extracellular to periplasm
   Raffinose [extracellular space] <-> Raffinose [periplasm]
   Genes: WP_036133038.1

63. Sulfate transport via diffusion (extracellular to periplasm)
   Sulfate [extracellular space] <-> Sulfate [periplasm]
   Genes: WP_036133219.1 or WP_051669016.1

64. Spermidine transport via diffusion (extracellular to periplasm)
   Spermidine [extracellular space] <-> Spermidine [periplasm]

65. Tetrathionate transport via diffusion extracellular to periplasm
   Tetrathionate [extracellular space] <-> Tetrathionate [periplasm]
   Genes: WP_036133038.1

66. Thiosulfate transport via diffusion (extracellular to periplasm)
   Thiosulfate [extracellular space] <-> Thiosulfate [periplasm]
   Genes: WP_036133219.1 or WP_051669016.1

67. L-valine transport via diffusion (extracellular to periplasm)
   L-Valine [extracellular space] <-> L-Valine [periplasm]
   Genes: WP_036133219.1 or WP_051669016.1

68. Zinc (Zn+2) transport via diffusion (extracellular to periplasm)
   Zinc [extracellular space] <-> Zinc [periplasm]
   Genes: WP_036133219.1 or WP_051669016.1

Genes: WP_036133038.1, WP_036133219.1, WP_051669016.1, WP_036131053.1, WP_051668990.1